# Protein biosynthesis > organelle machinery > plastidial ribosome biogenesis > small ribosomal subunit proteome > component uS4c

Organism: Glycine max
Source: MapMan bin assignment (MapMan store resource 533)

Genes assigned to this bin (3):
- glyma.01g153400
- glyma.13g155500
- rps4 (ribosomal protein S4)

Identifier: 17.6.2.3.4
Parent bin: Protein biosynthesis > organelle machinery > plastidial ribosome biogenesis > small ribosomal subunit proteome
